# Lipoic acid metabolism - Kroppenstedtia eburnea
KEGG pathway keb00785
Organism: Kroppenstedtia eburnea (Prokaryotes > Bacteria > Bacilli > Kroppenstedtia)
Derived from the reference map by orthology, which does not show that the pathway is active here.
Class: Metabolism > Metabolism of cofactors and vitamins

Pyruvate oxidation, pyruvate => acetyl-CoA (module M00307, complete in this genome)
1. Pyruvate + Thiamin diphosphate => 2-(alpha-Hydroxyethyl)thiamine diphosphate. Pyruvate + Thiamin diphosphate <=> 2-(alpha-Hydroxyethyl)thiamine diphosphate + CO2 (R00014, EC 1.2.4.1). Catalysed by pyruvate dehydrogenase E1 component subunit alpha: pdhA (GXN75_02785); pyruvate dehydrogenase E1 component subunit beta: GXN75_02790.
2. 2-(alpha-Hydroxyethyl)thiamine diphosphate + Enzyme N6-(lipoyl)lysine <=> [Dihydrolipoyllysine-residue acetyltransferase] S-acetyldihydrolipoyllysine + Thiamin diphosphate (R03270, EC 1.2.4.1). Catalysed by pyruvate dehydrogenase E1 component subunit alpha: pdhA; pyruvate dehydrogenase E1 component subunit beta: GXN75_02790.
3. [Dihydrolipoyllysine-residue acetyltransferase] S-acetyldihydrolipoyllysine => Acetyl-CoA + Enzyme N6-(dihydrolipoyl)lysine. Acetyl-CoA + Enzyme N6-(dihydrolipoyl)lysine <=> CoA + [Dihydrolipoyllysine-residue acetyltransferase] S-acetyldihydrolipoyllysine (R02569, EC 2.3.1.12). Catalysed by pyruvate dehydrogenase E2 component (dihydrolipoyllysine-residue acetyltransferase): GXN75_02795.
* Alternative to steps 1-3: Pyruvate => Acetyl-CoA. Pyruvate + CoA + NAD+ <=> Acetyl-CoA + CO2 + NADH + H+ (R00209, EC 1.2.1.104). Catalysed by pyruvate dehydrogenase E1 component subunit alpha: pdhA; pyruvate dehydrogenase E1 component subunit beta: GXN75_02790; dihydrolipoyl dehydrogenase: lpdA (GXN75_02800), lpdA (GXN75_08100); pyruvate dehydrogenase E2 component (dihydrolipoyllysine-residue acetyltransferase): GXN75_02795.
4. Enzyme N6-(dihydrolipoyl)lysine <=> Enzyme N6-(lipoyl)lysine. Enzyme N6-(dihydrolipoyl)lysine + NAD+ <=> Enzyme N6-(lipoyl)lysine + NADH + H+ (R07618, EC 1.8.1.4). Catalysed by dihydrolipoyl dehydrogenase: lpdA.

Glycine cleavage system (module M00621, complete in this genome)
1. Glycine + Lipoylprotein <=> [Protein]-S8-aminomethyldihydrolipoyllysine + CO2 (R03425, EC 1.4.4.2). Catalysed by glycine cleavage system P protein (glycine dehydrogenase) subunit 1: GXN75_07710; glycine cleavage system P protein (glycine dehydrogenase) subunit 2: GXN75_07715.
2. [Protein]-S8-aminomethyldihydrolipoyllysine + Tetrahydrofolate <=> Dihydrolipoylprotein + 5,10-Methylenetetrahydrofolate + Ammonia (R04125, EC 2.1.2.10). Catalysed by glycine cleavage system T protein (aminomethyltransferase): gcvT (GXN75_07705).
3. Dihydrolipoylprotein <=> Lipoylprotein. Dihydrolipoylprotein + NAD+ <=> Lipoylprotein + NADH + H+ (R03815, EC 1.8.1.4). Catalysed by dihydrolipoyl dehydrogenase: lpdA.
4. From the substrate of step 2: Glycine + Tetrahydrofolate => Ammonia + 5,10-Methylenetetrahydrofolate. Glycine + Tetrahydrofolate + NAD+ <=> 5,10-Methylenetetrahydrofolate + Ammonia + CO2 + NADH + H+ (R01221, EC 1.4.1.27). Catalysed by glycine cleavage system P protein (glycine dehydrogenase) subunit 1: GXN75_07710; glycine cleavage system P protein (glycine dehydrogenase) subunit 2: GXN75_07715; dihydrolipoyl dehydrogenase: lpdA; glycine cleavage system T protein (aminomethyltransferase): gcvT; glycine cleavage system H protein: gcvH (GXN75_02735).

Lipoic acid biosynthesis, animals and bacteria, octanoyl-ACP => dihydrolipoyl-H => dihydrolipoyl-E2 (module M00883, complete in this genome)
1. Octanoyl-[acp] => [Glycine cleavage system H]-N6-octanoyl-L-lysine. Octanoyl-[acp] + Glycine cleavage system H <=> [Glycine cleavage system H]-N6-octanoyl-L-lysine + Acyl-carrier protein (R12428, EC 2.3.1.181). Catalysed by lipoyl(octanoyl) transferase: GXN75_07795.
2. [Glycine cleavage system H]-N6-octanoyl-L-lysine => Dihydrolipoylprotein. [Glycine cleavage system H]-N6-octanoyl-L-lysine + [Fe-S] cluster scaffold protein carrying a [4Fe-4S]2+ cluster + 2 S-Adenosyl-L-methionine + 2 Reduced [2Fe-2S] ferredoxin + 8 H+ <=> Dihydrolipoylprotein + [Fe-S] cluster scaffold protein + 2 Hydrogen sulfide + 4 Fe2+ + 2 L-Methionine + 2 5'-Deoxyadenosine + 2 Oxidized [2Fe-2S] ferredoxin (R12424, EC 2.8.1.8). Catalysed by lipoyl synthase: lipA (GXN75_04540).
3. Dihydrolipoylprotein => Enzyme N6-(dihydrolipoyl)lysine. Dihydrolipoylprotein + Lipoyl-carrier protein E2 <=> Glycine cleavage system H + Enzyme N6-(dihydrolipoyl)lysine (R12432, EC 2.3.1.204). Catalysed by lipoyl-[GcvH]:protein N-lipoyltransferase: GXN75_02960.

Further reactions
* [Lipoyl-carrier protein E2]-N6-octanoyl-L-lysine => Enzyme N6-(dihydrolipoyl)lysine. [Lipoyl-carrier protein E2]-N6-octanoyl-L-lysine + [Fe-S] cluster scaffold protein carrying a [4Fe-4S]2+ cluster + 2 S-Adenosyl-L-methionine + 2 Reduced [2Fe-2S] ferredoxin + 8 H+ <=> Enzyme N6-(dihydrolipoyl)lysine + [Fe-S] cluster scaffold protein + 2 Hydrogen sulfide + 4 Fe2+ + 2 L-Methionine + 2 5'-Deoxyadenosine + 2 Oxidized [2Fe-2S] ferredoxin (R12423, EC 2.8.1.8). Catalysed by lipoyl synthase: lipA.
* Links Enzyme N6-(dihydrolipoyl)lysine + 2-Methylpropanoyl-CoA and [Dihydrolipoyllysine-residue (2-methylpropanoyl)transferase] S-(2-methylpropanoyl)dihydrolipoyllysine. 2-Methylpropanoyl-CoA + Enzyme N6-(dihydrolipoyl)lysine <=> CoA + [Dihydrolipoyllysine-residue (2-methylpropanoyl)transferase] S-(2-methylpropanoyl)dihydrolipoyllysine (R02662, EC 2.3.1.168). Catalysed by 2-oxoisovalerate dehydrogenase E2 component (dihydrolipoyl transacylase): GXN75_03370, GXN75_08115.
* Links Enzyme N6-(dihydrolipoyl)lysine + (S)-2-Methylbutanoyl-CoA and [Dihydrolipoyllysine-residue (2-methylpropanoyl)transferase] S-(2-methylbutanoyl)dihydrolipoyllysine. (S)-2-Methylbutanoyl-CoA + Enzyme N6-(dihydrolipoyl)lysine <=> CoA + [Dihydrolipoyllysine-residue (2-methylpropanoyl)transferase] S-(2-methylbutanoyl)dihydrolipoyllysine (R03174, EC 2.3.1.168). Catalysed by 2-oxoisovalerate dehydrogenase E2 component (dihydrolipoyl transacylase): GXN75_03370, GXN75_08115.
* Links Enzyme N6-(dihydrolipoyl)lysine + 3-Methylbutanoyl-CoA and [Dihydrolipoyllysine-residue (2-methylpropanoyl)transferase] S-(3-methylbutanoyl)dihydrolipoyllysine. 3-Methylbutanoyl-CoA + Enzyme N6-(dihydrolipoyl)lysine <=> CoA + [Dihydrolipoyllysine-residue (2-methylpropanoyl)transferase] S-(3-methylbutanoyl)dihydrolipoyllysine (R04097, EC 2.3.1.168). Catalysed by 2-oxoisovalerate dehydrogenase E2 component (dihydrolipoyl transacylase): GXN75_03370, GXN75_08115.
* 2-Oxoglutarate + Thiamin diphosphate => 3-Carboxy-1-hydroxypropyl-ThPP. 2-Oxoglutarate + Thiamin diphosphate <=> 3-Carboxy-1-hydroxypropyl-ThPP + CO2 (R00621, EC 1.2.4.2). Catalysed by 2-oxoglutarate dehydrogenase E1 component: GXN75_12980.
* 3-Carboxy-1-hydroxypropyl-ThPP + Enzyme N6-(lipoyl)lysine <=> [Dihydrolipoyllysine-residue succinyltransferase] S-succinyldihydrolipoyllysine + Thiamin diphosphate (R03316, EC 1.2.4.2). Catalysed by 2-oxoglutarate dehydrogenase E1 component: GXN75_12980.
* Links Thiamin diphosphate + 3-Methyl-2-oxobutanoic acid and 2-Methyl-1-hydroxypropyl-ThPP. 3-Methyl-2-oxobutanoic acid + Thiamin diphosphate <=> 2-Methyl-1-hydroxypropyl-ThPP + CO2 (R07599, EC 1.2.4.4). Catalysed by 2-oxoisovalerate dehydrogenase E1 component subunit alpha: pdhA (GXN75_03360), GXN75_08105; 2-oxoisovalerate dehydrogenase E1 component subunit beta: GXN75_03365, GXN75_08110.
* Links 2-Methyl-1-hydroxypropyl-ThPP + Enzyme N6-(lipoyl)lysine and Thiamin diphosphate + [Dihydrolipoyllysine-residue (2-methylpropanoyl)transferase] S-(2-methylpropanoyl)dihydrolipoyllysine. 2-Methyl-1-hydroxypropyl-ThPP + Enzyme N6-(lipoyl)lysine <=> [Dihydrolipoyllysine-residue (2-methylpropanoyl)transferase] S-(2-methylpropanoyl)dihydrolipoyllysine + Thiamin diphosphate (R07600, EC 1.2.4.4). Catalysed by 2-oxoisovalerate dehydrogenase E1 component subunit alpha: pdhA, GXN75_08105; 2-oxoisovalerate dehydrogenase E1 component subunit beta: GXN75_03365, GXN75_08110.
* Links Thiamin diphosphate + 4-Methyl-2-oxopentanoate and 3-Methyl-1-hydroxybutyl-ThPP. 4-Methyl-2-oxopentanoate + Thiamin diphosphate <=> 3-Methyl-1-hydroxybutyl-ThPP + CO2 (R07601, EC 1.2.4.4). Catalysed by 2-oxoisovalerate dehydrogenase E1 component subunit alpha: pdhA, GXN75_08105; 2-oxoisovalerate dehydrogenase E1 component subunit beta: GXN75_03365, GXN75_08110.
* Links 3-Methyl-1-hydroxybutyl-ThPP + Enzyme N6-(lipoyl)lysine and Thiamin diphosphate + [Dihydrolipoyllysine-residue (2-methylpropanoyl)transferase] S-(3-methylbutanoyl)dihydrolipoyllysine. 3-Methyl-1-hydroxybutyl-ThPP + Enzyme N6-(lipoyl)lysine <=> [Dihydrolipoyllysine-residue (2-methylpropanoyl)transferase] S-(3-methylbutanoyl)dihydrolipoyllysine + Thiamin diphosphate (R07602, EC 1.2.4.4). Catalysed by 2-oxoisovalerate dehydrogenase E1 component subunit alpha: pdhA, GXN75_08105; 2-oxoisovalerate dehydrogenase E1 component subunit beta: GXN75_03365, GXN75_08110.
* Links Thiamin diphosphate + (S)-3-Methyl-2-oxopentanoic acid and 2-Methyl-1-hydroxybutyl-ThPP. (S)-3-Methyl-2-oxopentanoic acid + Thiamin diphosphate <=> 2-Methyl-1-hydroxybutyl-ThPP + CO2 (R07603, EC 1.2.4.4). Catalysed by 2-oxoisovalerate dehydrogenase E1 component subunit alpha: pdhA, GXN75_08105; 2-oxoisovalerate dehydrogenase E1 component subunit beta: GXN75_03365, GXN75_08110.
* Links 2-Methyl-1-hydroxybutyl-ThPP + Enzyme N6-(lipoyl)lysine and Thiamin diphosphate + [Dihydrolipoyllysine-residue (2-methylpropanoyl)transferase] S-(2-methylbutanoyl)dihydrolipoyllysine. 2-Methyl-1-hydroxybutyl-ThPP + Enzyme N6-(lipoyl)lysine <=> [Dihydrolipoyllysine-residue (2-methylpropanoyl)transferase] S-(2-methylbutanoyl)dihydrolipoyllysine + Thiamin diphosphate (R07604, EC 1.2.4.4). Catalysed by 2-oxoisovalerate dehydrogenase E1 component subunit alpha: pdhA, GXN75_08105; 2-oxoisovalerate dehydrogenase E1 component subunit beta: GXN75_03365, GXN75_08110.
* [Dihydrolipoyllysine-residue succinyltransferase] S-glutaryldihydrolipoyllysine => Enzyme N6-(dihydrolipoyl)lysine + Glutaryl-CoA. Glutaryl-CoA + Enzyme N6-(dihydrolipoyl)lysine <=> CoA + [Dihydrolipoyllysine-residue succinyltransferase] S-glutaryldihydrolipoyllysine (R02571, EC 2.3.1.61). Catalysed by 2-oxoglutarate dehydrogenase E2 component (dihydrolipoamide succinyltransferase): odhB (GXN75_12975).
* [Dihydrolipoyllysine-residue succinyltransferase] S-succinyldihydrolipoyllysine => Succinyl-CoA + Enzyme N6-(dihydrolipoyl)lysine. Succinyl-CoA + Enzyme N6-(dihydrolipoyl)lysine <=> CoA + [Dihydrolipoyllysine-residue succinyltransferase] S-succinyldihydrolipoyllysine (R02570, EC 2.3.1.61). Catalysed by 2-oxoglutarate dehydrogenase E2 component (dihydrolipoamide succinyltransferase): odhB.
* (R)-Lipoate => Lipoyl-AMP. ATP + (R)-Lipoate <=> Diphosphate + Lipoyl-AMP (R07770, EC 6.3.1.20). Catalysed by lipoate---protein ligase: GXN75_05530.
* Octanoic acid => [Lipoyl-carrier protein E2]-N6-octanoyl-L-lysine. ATP + Octanoic acid + Lipoyl-carrier protein E2 <=> [Lipoyl-carrier protein E2]-N6-octanoyl-L-lysine + AMP + Diphosphate (R12429, EC 6.3.1.20). Catalysed by lipoate---protein ligase: GXN75_05530.
* (R)-Lipoate => Lipoylprotein. ATP + (R)-Lipoate + Glycine cleavage system H <=> Lipoylprotein + AMP + Diphosphate (R12433, EC 6.3.1.20). Catalysed by lipoate---protein ligase: GXN75_05530.
* Dihydrolipoate => Dihydrolipoyl-AMP. ATP + Dihydrolipoate <=> Dihydrolipoyl-AMP + Diphosphate (R12434). Catalysed by lipoate---protein ligase: GXN75_05530.
* (R)-Lipoate => Enzyme N6-(lipoyl)lysine. ATP + (R)-Lipoate + Lipoyl-carrier protein E2 <=> Enzyme N6-(lipoyl)lysine + AMP + Diphosphate (R12449, EC 6.3.1.20). Catalysed by lipoate---protein ligase: GXN75_05530.

Modules complete in this genome
* Glycine cleavage system (M00621)
* Pyruvate oxidation, pyruvate => acetyl-CoA (M00307)
* Lipoic acid biosynthesis, animals and bacteria, octanoyl-ACP => dihydrolipoyl-H => dihydrolipoyl-E2 (M00883)
